A KEGG organism pathway
Organism: Passer montanus (Eurasian tree sparrow) (Eukaryotes > Animals > Birds > Passeriformes)
Projected from a reference pathway through KEGG orthologs, so not all of it need apply to this organism.

## Interactions and regulation (reference wiring, genes placed by orthology)
- Key: -> activation, -| inhibition, => induced expression, =| repressed expression, --- binding, -+- dissociation, ..> indirect effect, -/- lost interaction, ... state change.
- CASP3 -> XKR8 group (XKR8, XKR9, XKR6, XKR4, XKR7)
- CASP3 -| ATP8A1 group (ATP8A1, ATP8A2, ATP11B, ATP11A, ATP11C)
- XKR8 group --- BSG/120514152 [BSG]
- XKR8 group ... Phosphatidylserine
- Phosphatidylserine --- MFGE8; GAS6; PROS1; ADGRB1; 120498739 [TIMD4]; STAB1/STAB2
- MFGE8 --- ITGAV
- ITGAV --- ITGB3/ITGB5
- ITGB3/ITGB5 --- PTK2
- PTK2 phosphorylates BCAR1
- BCAR1 --- CRK/CRKL
- CRK/CRKL -> DOCK1 (binding/association)
- DOCK1 -> RAC1
- RAC1 -> ABCA7/ABCA1
- GAS6 --- MERTK; TYRO3
- MERTK -> MAPK1 (indirect effect)
- MAPK1 => PTGS2; ATP2A2/120507704 [ATP2A]/120508198 [ATP2A] (indirect effect)
- PTGS2 -> Prostaglandin E2 (indirect effect)
- Prostaglandin E2 -> PTGER2/PTGER4
- PTGER2/PTGER4 -> CREB1 (indirect effect)
- ATP2A2/120507704 [ATP2A]/120508198 [ATP2A] -| CAMK2A group (CAMK2A, CAMK2D, CAMK2B, CAMK2G) (indirect effect)
- CAMK2A group phosphorylates MAPK13 group (MAPK13, MAPK12, MAPK11, 120495921 [P38])
- MAPK13 group phosphorylates MAPKAPK2
- MAPKAPK2 ... ALOX5 (phosphorylation)
- TYRO3 --- ELMO1
- ELMO1 --- DOCK1
- PROS1 --- MERTK; TYRO3
- ADGRB1 --- ELMO1
- 120498739 [TIMD4] -> RAC1
- ATP8A1 group --- CDC50A/120513403 [TMEM30]
- ATP8A1 group ... Phosphatidylserine
- ATP --- P2RY2/P2RY6/P2RY12
- UTP --- P2RY2/P2RY6/P2RY12
- Sphingosine 1-phosphate --- S1PR1
- S1PR1 -> NFATC2/NFATC1/NFATC3
- NFATC2/NFATC1/NFATC3 => HIF1A/ARNT
- 120508006 [CX3CL1] --- CX3CR1
- CX3CR1 => MERTK (indirect effect)
- THBS1 --- CD36
- CD36 -> MAP2K1/MAP2K2 (indirect effect)
- MAP2K1/MAP2K2 phosphorylates MAPK1
- ANO6 group (ANO6, ANO3, ANO4, ANO5, ANO9) ... Phosphatidylserine
- 120505887 [CALR]/120505888 [CALR] --- C1QA/C1QB/C1QC
- ADAM17 group (ADAM17, ADAM10, ADAM9, 120500007 [ADAM9]) -| MERTK
- JAK2 phosphorylates MAPK1
- MAPK1 -> CEBPB
- CEBPB => PPARG
- PPARG --- RXRA
- PPARG => MERTK; GAS6; MFGE8; CD36
- S-Adenosyl-L-methionine -> DNMT3A
- DNMT3A -| DUSP4 group (DUSP4, DUSP16, DUSP5, DUSP8, DUSP7) (indirect effect)
- DUSP4 group -| MAPK1

## Genes
- CASP3 (120497893): caspase-3 [K02187; EC 3.4.22.56]
- CASP7 (120502211): caspase-7 [K04397; EC 3.4.22.60]
- PANX1 (120506763): pannexin-1 [K03443]
- P2RY2 (120496490): P2Y purinoceptor 2 [K04269]
- P2RY6 (120496537): P2Y purinoceptor 6 [K04272]
- P2RY12 (120504253): P2Y purinoceptor 12 isoform X1 [K04298]
- SPHK1 (120505529): sphingosine kinase 1 isoform X1 [K04718; EC 2.7.1.91]
- S1PR1 (120506484): sphingosine 1-phosphate receptor 1 [K04288]
- PLA2G6 (120510023): 85/88 kDa calcium-independent phospholipase A2 isoform X1 [K16343; EC 3.1.1.4]
- ABCA7 (120495881): phospholipid-transporting ATPase ABCA7 [K05641]
- ABCA1 (120509438): phospholipid-transporting ATPase ABCA1 isoform X1 [K05641]
- GPR132 (120503831): probable G-protein coupled receptor 132 [K08426]
- ADAM17 (120505304): disintegrin and metalloproteinase domain-containing protein 17 [K06059; EC 3.4.24.86]
- ADAM10 (120509226): disintegrin and metalloproteinase domain-containing protein 10 [K06704; EC 3.4.24.81]
- 120508006: fractalkine-like [K05508]
- CX3CR1 (120504233): CX3C chemokine receptor 1 [K04192]
- NFATC2 (120507130): nuclear factor of activated T-cells, cytoplasmic 2 isoform X1 [K17332]
- NFATC1 (120503602): nuclear factor of activated T-cells, cytoplasmic 1 isoform X1 [K04446]
- NFATC3 (120507949): nuclear factor of activated T-cells, cytoplasmic 3 isoform X1 [K17333]
- HIF1A (120513503): hypoxia-inducible factor 1-alpha [K08268]
- ARNT (120502593): aryl hydrocarbon receptor nuclear translocator isoform X1 [K09097]
- JAK2 (120511959): tyrosine-protein kinase JAK2 [K04447; EC 2.7.10.2]
- MAPK1 (120509773): mitogen-activated protein kinase 1 [K04371; EC 2.7.11.24]
- CEBPB (120507077): CCAAT/enhancer-binding protein beta [K10048]
- PPARG (120501784): peroxisome proliferator-activated receptor gamma [K08530]
- RXRA (120512444): retinoic acid receptor RXR-alpha isoform X1 [K08524]
- MFGE8 (120509039): lactadherin isoform X1 [K17253]
- GAS6 (120504642): growth arrest-specific protein 6 [K05464]
- MERTK (120505934): tyrosine-protein kinase Mer isoform X1 [K05117; EC 2.7.10.1]
- CD36 (120509247): platelet glycoprotein 4 [K06259]
- THBS1 (120500320): thrombospondin-1 [K16857]
- MAP2K1 (120508953): dual specificity mitogen-activated protein kinase kinase 1 [K04368; EC 2.7.12.2]
- MAP2K2 (120499033): dual specificity mitogen-activated protein kinase kinase 2 [K04369; EC 2.7.12.2]
- PTGS2 (120510474): prostaglandin G/H synthase 2 [K11987; EC 1.14.99.1]
- PTGER2 (120500706): prostaglandin E2 receptor EP2 subtype [K04259]
- PTGER4 (120502528): prostaglandin E2 receptor EP4 subtype [K04261]
- DNMT3A (120502931): DNA (cytosine-5)-methyltransferase 3A isoform X1 [K17398; EC 2.1.1.37]
- CREB1 (120501211): cyclic AMP-responsive element-binding protein 1 isoform X1 [K05870]
- 120507704: sarcoplasmic/endoplasmic reticulum calcium ATPase 3 [K05853; EC 7.2.2.10]
- 120508198: sarcoplasmic/endoplasmic reticulum calcium ATPase 1-like [K05853; EC 7.2.2.10]
- ATP2A2 (120509560): sarcoplasmic/endoplasmic reticulum calcium ATPase 2 isoform X1 [K05853; EC 7.2.2.10]
- CAMK2A (120498441): calcium/calmodulin-dependent protein kinase type II subunit alpha isoform X1 [K04515; EC 2.7.11.17]
- CAMK2D (120502800): calcium/calmodulin-dependent protein kinase type II subunit delta isoform X1 [K04515; EC 2.7.11.17]
- CAMK2B (120505381): calcium/calmodulin-dependent protein kinase type II subunit beta isoform X1 [K04515; EC 2.7.11.17]
- CAMK2G (120510919): calcium/calmodulin-dependent protein kinase type II subunit gamma isoform X1 [K04515; EC 2.7.11.17]
- MAPK13 (120495919): mitogen-activated protein kinase 13 isoform X1 [K04441; EC 2.7.11.24]
- 120495921: mitogen-activated protein kinase 14 isoform X1 [K04441; EC 2.7.11.24]
- MAPK12 (120510759): mitogen-activated protein kinase 12 isoform X1 [K04441; EC 2.7.11.24]
- MAPK11 (120510784): mitogen-activated protein kinase 11 [K04441; EC 2.7.11.24]
- MAPKAPK2 (120497623): MAP kinase-activated protein kinase 2 [K04443; EC 2.7.11.1]
- ALOX5 (120502228): polyunsaturated fatty acid 5-lipoxygenase [K00461; EC 1.13.11.34]
- DUSP4 (120497884): dual specificity protein phosphatase 4 [K04459; EC 3.1.3.16, 3.1.3.48]
- DUSP16 (120501734): dual specificity protein phosphatase 16 [K04459; EC 3.1.3.16, 3.1.3.48]
- DUSP5 (120502173): dual specificity protein phosphatase 5 [K04459; EC 3.1.3.16, 3.1.3.48]
- DUSP8 (120511377): dual specificity protein phosphatase 8 isoform X1 [K04459; EC 3.1.3.16, 3.1.3.48]
- DUSP7 (120514154): dual specificity protein phosphatase 7 [K04459; EC 3.1.3.16, 3.1.3.48]
- ANO6 (120510797): anoctamin-6 [K19500]
- ANO3 (120509905): anoctamin-3 isoform X1 [K19498]
- ANO4 (120499858): anoctamin-4 isoform X1 [K19499]
- ANO5 (120509846): anoctamin-5 isoform X1 [K19480]
- ANO9 (120501025): anoctamin-9 [K19503]
- BSG (120513620): basigin [K06535]
- 120514152: basigin-like [K06535]
- XKR8 (120511679): XK-related protein 8 [K26813]
- XKR9 (120499340): XK-related protein 9 [K26814]
- XKR6 (120496831): XK-related protein 6 [K26811]
- XKR4 (120499324): XK-related protein 4 [K26811]
- XKR7 (120507148): XK-related protein 7 [K26811]
- ATP8A1 (120497405): phospholipid-transporting ATPase IA isoform X1 [K14802; EC 7.6.2.1]
- ATP8A2 (120506723): phospholipid-transporting ATPase IB isoform X1 [K14802; EC 7.6.2.1]
- ATP11B (120504372): probable phospholipid-transporting ATPase IF [K26934; EC 7.6.2.1]
- ATP11A (120504577): probable phospholipid-transporting ATPase IH isoform X1 [K26934; EC 7.6.2.1]
- ATP11C (120508686): phospholipid-transporting ATPase IG isoform X1 [K26934; EC 7.6.2.1]
- CDC50A (120511157): cell cycle control protein 50A [K26935]
- 120513403: cell cycle control protein 50C-like isoform X1 [K26935]
- PROS1 (120504035): vitamin K-dependent protein S [K03908]
- ITGAV (120511498): integrin alpha-V [K06487]
- ITGB3 (120498400): integrin beta-3 isoform X1 [K06493]
- ITGB5 (120498892): integrin beta-5 [K06588]
- TYRO3 (120500362): tyrosine-protein kinase receptor TYRO3 isoform X1 [K05116; EC 2.7.10.1]
- ADGRB1 (120504578): adhesion G protein-coupled receptor B1 isoform X1 [K04596]
- 120498739: T-cell immunoglobulin and mucin domain-containing protein 4-like isoform X1 [K26936]
- STAB1 (120513961): stabilin-1 [K19020]
- STAB2 (120501725): stabilin-2 [K19013]
- PTK2 (120512796): focal adhesion kinase 1 isoform X1 [K05725; EC 2.7.10.2]
- BCAR1 (120507998): breast cancer anti-estrogen resistance protein 1 isoform X1 [K05726]
- CRK (120507678): adapter molecule crk isoform X1 [K04438]
- CRKL (120510250): crk-like protein [K04438]
- ELMO1 (120505004): engulfment and cell motility protein 1 isoform X1 [K12366]
- DOCK1 (120512725): dedicator of cytokinesis protein 1 isoform X1 [K13708]
- RAC1 (120512867): ras-related C3 botulinum toxin substrate 1 [K04392]
- 120500007: disintegrin and metalloproteinase domain-containing protein 9-like [K06834; EC 3.4.24.-]
- ADAM9 (120505657): disintegrin and metalloproteinase domain-containing protein 9 [K06834; EC 3.4.24.-]
- 120505887: calreticulin-like [K08057]
- 120505888: calreticulin-like [K08057]
- C1QA (120498986): complement C1q subcomponent subunit [K03986]
- C1QB (120498987): complement C1q subcomponent subunit [K03987]
- C1QC (120498985): complement C1q subcomponent subunit [K03988]

Name of this pathway: Efferocytosis - Passer montanus (Eurasian tree sparrow)
KEGG pathway pmoa04148
Class: Cellular Processes > Transport and catabolism
